Organism: Gallus gallus

Inferred computationally, by protein orthology, from the curated human pathway; names of forms and residue numbers follow that pathway's proteins.

Steps, following the curated links (steps without a link are placed after those that make their inputs):

(1) ESTG binds ESR2:chaperone complex
Equation: ESTG + ESR2:chaperone complex => ESTG:ESR2:chaperone complex
Takes place in: nucleoplasm
Where:
  ESTG = estrogen
  ESR2:chaperone complex = complex of 2 TPR-containing co-chaperones, HSP90 dimer:ATP, ESR2, 2 PTGES3
  TPR-containing co-chaperones = any of PPID, FKBP4(1-459), FKBP5
  HSP90 dimer:ATP = complex of 2 HSP90:ATP
  HSP90:ATP = complex of HSP-90, ATP
  HSP-90 = any of HSP90AA1, HSP90AB1
  ESTG:ESR2:chaperone complex = complex of ESTG, ESR2:chaperone complex
Evidence (PubMed): 9183567, 15094156, 18451092, 10207098, 16809759, 9707442, 9817749, 6201744, 19274700, 10822011, 9295332, 11250728, 12943986, 11478682, 11795466, 11162936, 10588810, 7892243
Followed by: step 3

(2) ESTG binds ESR1:chaperone complex
Equation: ESTG + ESR1:chaperone complex => ESTG:ESR1:chaperone complex
Takes place in: nucleoplasm
Where:
  ESR1:chaperone complex = complex of 2 TPR-containing co-chaperones, HSP90 dimer:ATP, ESR1, 2 PTGES3
  ESTG:ESR1:chaperone complex = complex of ESTG, ESR1:chaperone complex
Evidence (PubMed): 9183567, 15094156, 18451092, 10207098, 16809759, 9707442, 9817749, 6201744, 19274700, 10822011, 9295332, 11250728, 12943986, 11478682, 11795466, 11162936, 10588810, 7892243
Followed by: step 3

(3) HSP90-dependent ATP hydrolysis promotes release of ESR:ESTG from chaperone complex
Equation: ESR:ESTG:chaperone complex => ESR:ESTG + 2 TPR-containing co-chaperones + 2 Pi + 2 HSP-90 + ADP + 2 PTGES3
Takes place in: nucleoplasm
Catalysed by: ESR:ESTG:chaperone complex, ATP hydrolysis activity (active unit: HSP-90) (EC 3.6.1.3)
Where:
  ESR:ESTG:chaperone complex = any of ESTG:ESR1:chaperone complex, ESTG:ESR2:chaperone complex
  ESR:ESTG = any of ESR2:ESTG, ESR1:ESTG
  ESR2:ESTG = complex of ESTG, ESR2
  ESR1:ESTG = complex of ESTG, ESR1
Evidence (PubMed): 1730655, 18451092, 7906860, 9115298, 9295332, 9817749, 9707442
Followed by: step 4

(4) ESR dimerizes
Equation: 2 ESR:ESTG => ESR multimer:ESTG
Takes place in: nucleoplasm
Where:
  ESR multimer:ESTG = any of ESR1 dimer:ESTG, ESR2 dimer:ESTG, ESR1:ESR2:ESTG
  ESR1 dimer:ESTG = complex of 2 ESTG, ESR1 homodimer
  ESR1 homodimer = complex of 2 ESR1
  ESR2 dimer:ESTG = complex of 2 ESTG, 2 ESR2
  ESR1:ESR2:ESTG = complex of 2 ESTG, ESR1:ESR2
  ESR1:ESR2 = complex of ESR1, ESR2
Evidence (PubMed): 24071518, 8221895, 23375374, 18451092, 25303530, 26153859, 9346945, 19274700, 23850489, 25500870, 1720327, 23684889, 20353944, 3167974, 23403292
Leads on, in another pathway, to: ESR1:ESTG and EP300 are recruited to TFF3 promoter; Binding of AP1 transcriptional activator complexes to CCND1 promoter; ERBB4s80 forms a complex with estrogen receptor ESR1; RUNX1 binds ESR1; ESR1:ESTG and KDM4B bind H3K9me3 target gene enhancers

(5) 27-hydroxysterol binds ESR1, ESR2
Equation: 27-OH-CHOL + ESR1,2 => 27-OH-CHOL:ESR1,2
Takes place in: nucleoplasm
Where:
  27-OH-CHOL = (25R)-cholest-5-ene-3beta,26-diol
  ESR1,2 = any of ESR1, ESR2
  27-OH-CHOL:ESR1,2 = complex of 27-OH-CHOL, ESR1,2
Evidence (PubMed): 24288332, 26610607, 17873880

(6) Estrogen-independent phosphorylation of ESR1 S118 by MAPK1 and MAPK3
Equation: ESR1:chaperone complex + ATP => p-S118-ESR1 dimer + Pi + TPR-containing co-chaperones + HSP-90 + ADP + PTGES3
Takes place in: nucleoplasm
Catalysed by: p-Y185,Y187 MAPK1 dimer, protein serine/threonine kinase activity (EC 2.7.11.-)
Where:
  p-S118-ESR1 dimer = complex of 2 phospho-ESR1 {O-phospho-L-serine at 118}
  p-Y185,Y187 MAPK1 dimer = complex of 2 phospho-MAPK3
  phospho-MAPK3: with O-phospho-L-threonine at 185, O4'-phospho-L-tyrosine at 187
Evidence (PubMed): 8232319, 8327492, 8641283, 25597633, 7984152, 12118371, 7784095, 8180109, 17615152, 7689695

(7) ESR1 binds ESR1 antagonists
Equation: ESR1:chaperone complex + ESR1 antagonists => ESR1:ESR1 antagonists
Takes place in: nucleoplasm
Where:
  ESR1 antagonists = any of LY-156758, ZD-9238, TSE-424, TAM, clomiphene
  LY-156758 = raloxifene [Guide to Pharmacology:2820]
  ZD-9238 = fulvestrant [Guide to Pharmacology:1015]
  TSE-424 = bazedoxifene [Guide to Pharmacology:7355]
  TAM = tamoxifen [Guide to Pharmacology:1016]
  clomiphene = clomiphene [Guide to Pharmacology:4159]
  ESR1:ESR1 antagonists = complex of ESR1:chaperone complex, ESR1 antagonists
Evidence (PubMed): 14605097, 10485477, 23901263, 20091498, 21693498, 22393957, 28043088, 2011412, 11150164, 20379036, 33046982, 9048584, 17033922, 12672240, 33151906, 9357492, 10507743

(8) ESR1 binds ESR1 agonists
Equation: ESR1 agonists + ESR1:chaperone complex => ESR1:ESR1 agonists
Takes place in: nucleoplasm
Where:
  ESR1 agonists = any of stilboestrol, ethinylestradiol, TAM, tibolone
  stilboestrol = diethylstilbestrol [Guide to Pharmacology:2801]
  ethinylestradiol = ethinylestradiol [Guide to Pharmacology:7071]
  tibolone = tibolone [Guide to Pharmacology:9711]
  ESR1:ESR1 agonists = complex of ESR1 agonists, ESR1:chaperone complex
Evidence (PubMed): 9048584, 15639680, 11150164

Participating genes (sub-pathways included) (95): A0A8V0X4Y2, A0A8V0YLZ9, AKT1, ATF2, CAV1, CAV2, CBFB, CDKN1B, CREBBP, DDX5, EP300, ERBB4, ESR1, ESR2, FKBP4, FKBP5, FOS, FOXA1, GATA3, GNAI1, GNAI2, GNAI3, GNAT3, GNB1, GNB3, GNB4, GNB5, GNG10, GNG11, GNG12, GNG5, GNG7, GNGT2, GREB1, GTF2A1, GTF2A2, H2A-IX, H2AC32, H2AX, H2B-I, H2B-V, H2B-VII, H2B-VIII, H2BK1, H3-I, H3-IX, H4-I, HBEGF, HDAC1, HIST1H2B5L, HRAS, HSP90AA1, HSP90AB1, IGF1R, JUN, KAT2B, KDM1A, KDM4B, LOC107048990, MAPK3, MMP10, MMP13, MMP2, MMP3, MMP9, NCOA3, NR5A2, NRAS, NRIP1, PDPK1, PGR, PIK3CA, PIK3R1, PIK3R2, PIK3R3, POU2F1, PPID, PRKCZ, PTGES3, RCJMB04_10p19, RCJMB04_15e18, RCJMB04_22c19, RCJMB04_27h20, RUNX1, S1PR3, SHC1, SPHK1, SRC, STRN, TBP, TLE3, UHMK1, XPO1, YY2, ZDHHC7

These steps make up the pathway: ESR-mediated signaling
Reactome R-GGA-8939211

Part of: Signaling by Nuclear Receptors
Contains the pathways:
- Estrogen-dependent gene expression
- Extra-nuclear estrogen signaling

Evidence (PubMed): 23954741, 27288742, 23810978, 28539435